L-tryptophan biosynthesis in Natronincola peptidivorans

Class: Amino-acid biosynthesis. Proteins placed by automatic annotation (unreviewed entries).

Sub-pathway: L-tryptophan from chorismate
Step 1 of 5: anthranilate synthase (EC 4.1.3.27). Genes: trpE (SAMN05660297_00875, A0A1I0A4M5)
  chorismate + L-glutamine = anthranilate + pyruvate + L-glutamate + H(+) [RHEA:21732]
Step 2 of 5: anthranilate phosphoribosyltransferase (EC 2.4.2.18). Genes: trpD (SAMN05660297_00877, A0A1I0A6W0)
  N-(5-phospho-beta-D-ribosyl)anthranilate + diphosphate = 5-phospho-alpha-D-ribose 1-diphosphate + anthranilate [RHEA:11768]
Step 3 of 5: phosphoribosylanthranilate isomerase (EC 5.3.1.24). Genes: trpF (SAMN05660297_00879, A0A1I0A4J6)
  N-(5-phospho-beta-D-ribosyl)anthranilate = 1-(2-carboxyphenylamino)-1-deoxy-D-ribulose 5-phosphate [RHEA:21540]
Step 4 of 5: indole-3-glycerol-phosphate synthase (EC 4.1.1.48). Genes: trpC (SAMN05660297_00878, A0A1I0A5P0)
  1-(2-carboxyphenylamino)-1-deoxy-D-ribulose 5-phosphate + H(+) = (1S,2R)-1-C-(indol-3-yl)glycerol 3-phosphate + CO2 + H2O [RHEA:23476]
Step 5 of 5: tryptophan synthase (EC 4.2.1.20). Genes: trpA (SAMN05660297_00881, A0A1I0A5U7), trpB (SAMN05660297_00880, A0A1I0A724)
  (1S,2R)-1-C-(indol-3-yl)glycerol 3-phosphate + L-serine = D-glyceraldehyde 3-phosphate + L-tryptophan + H2O [RHEA:10532]
